# Valine, leucine and isoleucine degradation - Syngnathus scovelli (Gulf pipefish)
KEGG pathway sscv00280
Organism: Syngnathus scovelli (Gulf pipefish) (Eukaryotes > Animals > Fishes > other Teleostei)
The steps and any description are KEGG's general ones. This genome's genes are matched to them by orthology.
Class: Metabolism > Amino acid metabolism

Leucine degradation, leucine => acetoacetate + acetyl-CoA (module M00036, complete in this genome):
Step 1: L-Leucine <=> 4-Methyl-2-oxopentanoate. L-Leucine + 2-Oxoglutarate <=> 4-Methyl-2-oxopentanoate + L-Glutamate (R01090, EC 2.6.1.42). Catalysed by branched-chain amino acid aminotransferase: bcat2 (125983102), bcat1 (125992496).
Step 2: 4-Methyl-2-oxopentanoate + Enzyme N6-(lipoyl)lysine => [Dihydrolipoyllysine-residue (2-methylpropanoyl)transferase] S-(3-methylbutanoyl)dihydrolipoyllysine. 4-Methyl-2-oxopentanoate + Thiamin diphosphate <=> 3-Methyl-1-hydroxybutyl-ThPP + CO2 (R07601, EC 1.2.4.4). Catalysed by 2-oxoisovalerate dehydrogenase E1 component subunit alpha: bckdha (125972057); 2-oxoisovalerate dehydrogenase E1 component subunit beta: bckdhb (125974757). Then: 3-Methyl-1-hydroxybutyl-ThPP + Enzyme N6-(lipoyl)lysine <=> [Dihydrolipoyllysine-residue (2-methylpropanoyl)transferase] S-(3-methylbutanoyl)dihydrolipoyllysine + Thiamin diphosphate (R07602, EC 1.2.4.4). Catalysed by 2-oxoisovalerate dehydrogenase E1 component subunit alpha: bckdha; 2-oxoisovalerate dehydrogenase E1 component subunit beta: bckdhb.
Step 3: [Dihydrolipoyllysine-residue (2-methylpropanoyl)transferase] S-(3-methylbutanoyl)dihydrolipoyllysine => 3-Methylbutanoyl-CoA + Enzyme N6-(dihydrolipoyl)lysine. 3-Methylbutanoyl-CoA + Enzyme N6-(dihydrolipoyl)lysine <=> CoA + [Dihydrolipoyllysine-residue (2-methylpropanoyl)transferase] S-(3-methylbutanoyl)dihydrolipoyllysine (R04097, EC 2.3.1.168). Catalysed by 2-oxoisovalerate dehydrogenase E2 component (dihydrolipoyl transacylase): dbt (125975350).
Step 4: Enzyme N6-(dihydrolipoyl)lysine => Enzyme N6-(lipoyl)lysine. Enzyme N6-(dihydrolipoyl)lysine + NAD+ <=> Enzyme N6-(lipoyl)lysine + NADH + H+ (R07618, EC 1.8.1.4). Catalysed by dihydrolipoyl dehydrogenase: dldh (125970287).
Step 5: From the product of step 3: 3-Methylbutanoyl-CoA => 3-Methylcrotonyl-CoA. 3-Methylbutanoyl-CoA + FAD <=> 3-Methylcrotonyl-CoA + FADH2 (R04095, EC 1.3.8.4, 1.3.8.7). Catalysed by acyl-CoA dehydrogenase: acadm (125984698); isovaleryl-CoA dehydrogenase: ivd (125980390).
Step 6: 3-Methylcrotonyl-CoA => 3-Methylglutaconyl-CoA. ATP + 3-Methylcrotonyl-CoA + HCO3- <=> ADP + Orthophosphate + 3-Methylglutaconyl-CoA (R04138, EC 6.4.1.4). Catalysed by 3-methylcrotonyl-CoA carboxylase alpha subunit: mccc1 (125976277); 3-methylcrotonyl-CoA carboxylase beta subunit: si:ch211-198n5.11 (125976126), mccc2 (125993595).
Step 7: 3-Methylglutaconyl-CoA <=> (S)-3-Hydroxy-3-methylglutaryl-CoA. (S)-3-Hydroxy-3-methylglutaryl-CoA <=> 3-Methylglutaconyl-CoA + H2O (R02085, EC 4.2.1.18). Catalysed by methylglutaconyl-CoA hydratase: auh (125979829).
Step 8: (S)-3-Hydroxy-3-methylglutaryl-CoA => Acetoacetate. (S)-3-Hydroxy-3-methylglutaryl-CoA <=> Acetyl-CoA + Acetoacetate (R01360, EC 4.1.3.4). Catalysed by hydroxymethylglutaryl-CoA lyase: hmgcll1 (125979053), hmgcl (125980528).

Propanoyl-CoA metabolism, propanoyl-CoA => succinyl-CoA (module M00741, complete in this genome):
Step 1: Propanoyl-CoA => (S)-Methylmalonyl-CoA. ATP + Propanoyl-CoA + HCO3- <=> ADP + Orthophosphate + (S)-Methylmalonyl-CoA (R01859, EC 6.4.1.3). Catalysed by propionyl-CoA carboxylase alpha subunit: pcca (125978576); propionyl-CoA carboxylase beta subunit: pccb (125981011).
Step 2: (S)-Methylmalonyl-CoA <=> (R)-Methylmalonyl-CoA. (R)-Methylmalonyl-CoA <=> (S)-Methylmalonyl-CoA (R02765, EC 5.1.99.1). Catalysed by methylmalonyl-CoA/ethylmalonyl-CoA epimerase: mcee (125967491).
Step 3: (R)-Methylmalonyl-CoA <=> Succinyl-CoA (R00833, EC 5.4.99.2). Catalysed by methylmalonyl-CoA mutase: mmut (125989918).

Further reactions:
  3-Methyl-2-oxobutanoic acid + Thiamin diphosphate => 2-Methyl-1-hydroxypropyl-ThPP. 3-Methyl-2-oxobutanoic acid + Thiamin diphosphate <=> 2-Methyl-1-hydroxypropyl-ThPP + CO2 (R07599, EC 1.2.4.4). Catalysed by 2-oxoisovalerate dehydrogenase E1 component subunit alpha: bckdha; 2-oxoisovalerate dehydrogenase E1 component subunit beta: bckdhb.
  2-Methyl-1-hydroxypropyl-ThPP + Enzyme N6-(lipoyl)lysine <=> [Dihydrolipoyllysine-residue (2-methylpropanoyl)transferase] S-(2-methylpropanoyl)dihydrolipoyllysine + Thiamin diphosphate (R07600, EC 1.2.4.4). Catalysed by 2-oxoisovalerate dehydrogenase E1 component subunit alpha: bckdha; 2-oxoisovalerate dehydrogenase E1 component subunit beta: bckdhb.
  (S)-3-Methyl-2-oxopentanoic acid + Thiamin diphosphate => 2-Methyl-1-hydroxybutyl-ThPP. (S)-3-Methyl-2-oxopentanoic acid + Thiamin diphosphate <=> 2-Methyl-1-hydroxybutyl-ThPP + CO2 (R07603, EC 1.2.4.4). Catalysed by 2-oxoisovalerate dehydrogenase E1 component subunit alpha: bckdha; 2-oxoisovalerate dehydrogenase E1 component subunit beta: bckdhb.
  Enzyme N6-(lipoyl)lysine + 2-Methyl-1-hydroxybutyl-ThPP => [Dihydrolipoyllysine-residue (2-methylpropanoyl)transferase] S-(2-methylbutanoyl)dihydrolipoyllysine + Thiamin diphosphate. 2-Methyl-1-hydroxybutyl-ThPP + Enzyme N6-(lipoyl)lysine <=> [Dihydrolipoyllysine-residue (2-methylpropanoyl)transferase] S-(2-methylbutanoyl)dihydrolipoyllysine + Thiamin diphosphate (R07604, EC 1.2.4.4). Catalysed by 2-oxoisovalerate dehydrogenase E1 component subunit alpha: bckdha; 2-oxoisovalerate dehydrogenase E1 component subunit beta: bckdhb.
  [Dihydrolipoyllysine-residue (2-methylpropanoyl)transferase] S-(2-methylbutanoyl)dihydrolipoyllysine => (S)-2-Methylbutanoyl-CoA + Enzyme N6-(dihydrolipoyl)lysine. (S)-2-Methylbutanoyl-CoA + Enzyme N6-(dihydrolipoyl)lysine <=> CoA + [Dihydrolipoyllysine-residue (2-methylpropanoyl)transferase] S-(2-methylbutanoyl)dihydrolipoyllysine (R03174, EC 2.3.1.168). Catalysed by 2-oxoisovalerate dehydrogenase E2 component (dihydrolipoyl transacylase): dbt.
  (S)-2-Methylbutanoyl-CoA => 2-Methylbut-2-enoyl-CoA. (S)-2-Methylbutanoyl-CoA + Acceptor <=> 2-Methylbut-2-enoyl-CoA + Reduced acceptor (R03172, EC 1.3.8.1, 1.3.8.5, 1.3.8.7). Catalysed by butyryl-CoA dehydrogenase: acads (125979395); acyl-CoA dehydrogenase: acadm; short-chain 2-methylacyl-CoA dehydrogenase: acadsb (125990960).
  2-Methylbut-2-enoyl-CoA => (2S,3S)-3-Hydroxy-2-methylbutanoyl-CoA. (2S,3S)-3-Hydroxy-2-methylbutanoyl-CoA <=> 2-Methylbut-2-enoyl-CoA + H2O (R04204, EC 4.2.1.17). Catalysed by enoyl-CoA hydratase: echs1 (125978400); enoyl-CoA hydratase / 3-hydroxyacyl-CoA dehydrogenase / 3,2-trans-enoyl-CoA isomerase: ehhadh (125973324); enoyl-CoA hydratase / long-chain 3-hydroxyacyl-CoA dehydrogenase: hadhab (125981278).
  (2S,3S)-3-Hydroxy-2-methylbutanoyl-CoA <=> 2-Methylacetoacetyl-CoA. (2S,3S)-3-Hydroxy-2-methylbutanoyl-CoA + NAD+ <=> 2-Methylacetoacetyl-CoA + NADH + H+ (R04203, EC 1.1.1.178, 1.1.1.35). Catalysed by 3-hydroxyacyl-CoA dehydrogenase: hadh (125969043); enoyl-CoA hydratase / 3-hydroxyacyl-CoA dehydrogenase / 3,2-trans-enoyl-CoA isomerase: ehhadh; 3-hydroxyacyl-CoA dehydrogenase / 3-hydroxy-2-methylbutyryl-CoA dehydrogenase: hsd17b10 (125989420).
  2-Methylacetoacetyl-CoA => Propanoyl-CoA + Acetyl-CoA. Propanoyl-CoA + Acetyl-CoA <=> CoA + 2-Methylacetoacetyl-CoA (R00927, EC 2.3.1.16). Catalysed by acetyl-CoA acyltransferase 2: acaa2 (125994108); acetyl-CoA acyltransferase: hadhb (125990235).
  Acetyl-CoA <=> Acetoacetyl-CoA. 2 Acetyl-CoA <=> CoA + Acetoacetyl-CoA (R00238, EC 2.3.1.16, 2.3.1.9). Catalysed by acetyl-CoA C-acetyltransferase: acat1 (125982696), 125990366; acetyl-CoA acyltransferase 2: acaa2; acetyl-CoA acyltransferase: hadhb.
  Acetyl-CoA + Acetoacetyl-CoA => (S)-3-Hydroxy-3-methylglutaryl-CoA. (S)-3-Hydroxy-3-methylglutaryl-CoA + CoA <=> Acetyl-CoA + H2O + Acetoacetyl-CoA (R01978, EC 2.3.3.10). Catalysed by hydroxymethylglutaryl-CoA synthase: hmgcs1 (125979817).
  [Dihydrolipoyllysine-residue (2-methylpropanoyl)transferase] S-(2-methylpropanoyl)dihydrolipoyllysine => 2-Methylpropanoyl-CoA + Enzyme N6-(dihydrolipoyl)lysine. 2-Methylpropanoyl-CoA + Enzyme N6-(dihydrolipoyl)lysine <=> CoA + [Dihydrolipoyllysine-residue (2-methylpropanoyl)transferase] S-(2-methylpropanoyl)dihydrolipoyllysine (R02662, EC 2.3.1.168). Catalysed by 2-oxoisovalerate dehydrogenase E2 component (dihydrolipoyl transacylase): dbt.
  2-Methylpropanoyl-CoA => 2-Methylprop-2-enoyl-CoA. 2-Methylpropanoyl-CoA + Acceptor <=> 2-Methylprop-2-enoyl-CoA + Reduced acceptor (R02661, EC 1.3.8.1, 1.3.8.5, 1.3.8.7, 1.3.99.-). Catalysed by butyryl-CoA dehydrogenase: acads; acyl-CoA dehydrogenase: acadm; short-chain 2-methylacyl-CoA dehydrogenase: acadsb; isobutyryl-CoA dehydrogenase: acad8 (125972737).
  2-Methylprop-2-enoyl-CoA => (S)-3-Hydroxyisobutyryl-CoA. 2-Methylprop-2-enoyl-CoA + H2O <=> (S)-3-Hydroxyisobutyryl-CoA (R04224, EC 4.2.1.17). Catalysed by enoyl-CoA hydratase: echs1; enoyl-CoA hydratase / 3-hydroxyacyl-CoA dehydrogenase / 3,2-trans-enoyl-CoA isomerase: ehhadh; enoyl-CoA hydratase / long-chain 3-hydroxyacyl-CoA dehydrogenase: hadhab.
  (S)-3-Hydroxyisobutyryl-CoA => (S)-3-Hydroxyisobutyrate. (S)-3-Hydroxyisobutyryl-CoA + H2O <=> CoA + (S)-3-Hydroxyisobutyrate (R05064, EC 3.1.2.4). Catalysed by 3-hydroxyisobutyryl-CoA hydrolase: hibch (125973796).
  (S)-3-Hydroxyisobutyrate <=> (S)-Methylmalonate semialdehyde. (S)-3-Hydroxyisobutyrate + NAD+ <=> (S)-Methylmalonate semialdehyde + NADH + H+ (R05066, EC 1.1.1.31). Catalysed by 3-hydroxyisobutyrate dehydrogenase: hibadhb (125975098), hibadha (125986746).
  (S)-Methylmalonate semialdehyde => Methylmalonate. (S)-Methylmalonate semialdehyde + NAD+ + H2O <=> Methylmalonate + NADH + H+ (R03869, EC 1.2.1.3). Catalysed by aldehyde dehydrogenase (NAD+): 125975135, aldh3a2b (125982705), aldh16a1 (125983086), 125972235; aldehyde dehydrogenase family 9 member A1: 125975329, 125985388; aldehyde dehydrogenase family 7 member A1: aldh7a1 (125969578).
  Methylmalonate => (R)-Methylmalonyl-CoA. Methylmalonate + CoA + ATP <=> (R)-Methylmalonyl-CoA + AMP + Diphosphate (R03383, EC 6.2.1.-). Catalysed by malonyl-CoA/methylmalonyl-CoA synthetase: acsf3 (125967316).
  3-Methylcrotonyl-CoA <=> 3-Hydroxyisovaleryl-CoA. 3-Hydroxyisovaleryl-CoA <=> 3-Methylcrotonyl-CoA + H2O (R04137, EC 4.2.1.17). Catalysed by enoyl-CoA hydratase: echs1; enoyl-CoA hydratase / 3-hydroxyacyl-CoA dehydrogenase / 3,2-trans-enoyl-CoA isomerase: ehhadh; enoyl-CoA hydratase / long-chain 3-hydroxyacyl-CoA dehydrogenase: hadhab.
  Acetoacetate <=> Acetoacetyl-CoA. Succinyl-CoA + Acetoacetate <=> Succinate + Acetoacetyl-CoA (R00410, EC 2.8.3.5). Catalysed by 3-oxoacid CoA-transferase: oxct1a (125965797).
  Acetoacetate => Acetoacetyl-CoA. ATP + Acetoacetate + CoA <=> AMP + Diphosphate + Acetoacetyl-CoA (R01357, EC 6.2.1.16). Catalysed by acetoacetyl-CoA synthetase: aacs (125994022).
  L-Valine <=> 3-Methyl-2-oxobutanoic acid. L-Valine + 2-Oxoglutarate <=> 3-Methyl-2-oxobutanoic acid + L-Glutamate (R01214, EC 2.6.1.42). Catalysed by branched-chain amino acid aminotransferase: bcat2, bcat1.
  (R)-3-Amino-2-methylpropanoate <=> 2-Methyl-3-oxopropanoate. (R)-3-Amino-2-methylpropanoate + Pyruvate <=> 2-Methyl-3-oxopropanoate + L-Alanine (R02050, EC 2.6.1.40). Catalysed by alanine-glyoxylate transaminase / (R)-3-amino-2-methylpropionate-pyruvate transaminase: agxt2 (125979459).
  2-Methyl-3-oxopropanoate => Propanoyl-CoA. 2-Methyl-3-oxopropanoate + CoA + NAD+ <=> Propanoyl-CoA + CO2 + NADH + H+ (R00922, EC 1.2.1.27). Catalysed by malonate-semialdehyde dehydrogenase (acetylating) / methylmalonate-semialdehyde dehydrogenase: 125990330, aldh6a1 (125980693).
  L-Isoleucine => (S)-3-Methyl-2-oxopentanoic acid. L-Isoleucine + H2O + Oxygen <=> (S)-3-Methyl-2-oxopentanoic acid + Ammonia + Hydrogen peroxide (R02197, EC 1.4.3.2). Catalysed by L-amino-acid oxidase: il4i1 (125972298).
  L-Isoleucine <=> (S)-3-Methyl-2-oxopentanoic acid. L-Isoleucine + 2-Oxoglutarate <=> (S)-3-Methyl-2-oxopentanoic acid + L-Glutamate (R02199, EC 2.6.1.42). Catalysed by branched-chain amino acid aminotransferase: bcat2, bcat1.
  L-3-Aminoisobutanoate <=> (S)-Methylmalonate semialdehyde. L-3-Aminoisobutanoate + 2-Oxoglutarate <=> (S)-Methylmalonate semialdehyde + L-Glutamate (R04188, EC 2.6.1.22). Catalysed by 4-aminobutyrate aminotransferase / (S)-3-amino-2-methylpropionate transaminase: abat (125983046).

Compounds on the reference map, across all species:
Acetyl-CoA; Thiamin diphosphate; Succinyl-CoA; Propanoyl-CoA; L-Leucine; 3-Methyl-2-oxobutanoic acid; Acetoacetate; L-Valine; 4-Methyl-2-oxopentanoate; Acetoacetyl-CoA; 2-Methyl-3-oxopropanoate; (S)-3-Hydroxy-3-methylglutaryl-CoA; L-Isoleucine; 2-Methylpropanoyl-CoA; (S)-3-Methyl-2-oxopentanoic acid; (S)-Methylmalonyl-CoA; (R)-3-Amino-2-methylpropanoate; (R)-Methylmalonyl-CoA; Methylmalonate; 3-Methylbutanoyl-CoA; 3-Methylcrotonyl-CoA; 3-Methylglutaconyl-CoA; L-3-Aminoisobutanoate; 2-Methylacetoacetyl-CoA; 2-Methylbut-2-enoyl-CoA; 2-Methylprop-2-enoyl-CoA; (2S,3S)-3-Hydroxy-2-methylbutanoyl-CoA; Branched chain fatty acid; 3-Hydroxyisovaleryl-CoA; (S)-3-Hydroxyisobutyryl-CoA; (S)-3-Hydroxyisobutyrate; (S)-Methylmalonate semialdehyde; Enzyme N6-(lipoyl)lysine; Enzyme N6-(dihydrolipoyl)lysine; 3-Methyl-1-hydroxybutyl-ThPP; [Dihydrolipoyllysine-residue (2-methylpropanoyl)transferase] S-(3-methylbutanoyl)dihydrolipoyllysine; 2-Methyl-1-hydroxypropyl-ThPP; [Dihydrolipoyllysine-residue (2-methylpropanoyl)transferase] S-(2-methylpropanoyl)dihydrolipoyllysine; 2-Methyl-1-hydroxybutyl-ThPP; [Dihydrolipoyllysine-residue (2-methylpropanoyl)transferase] S-(2-methylbutanoyl)dihydrolipoyllysine; (S)-2-Methylbutanoyl-CoA; 3-Hydroxyisovalerate

Modules complete in this genome:
  Leucine degradation, leucine => acetoacetate + acetyl-CoA (M00036)
  Propanoyl-CoA metabolism, propanoyl-CoA => succinyl-CoA (M00741)

Related pathways:
  Citrate cycle (TCA cycle); Pyrimidine metabolism; Valine, leucine and isoleucine biosynthesis; Propanoate metabolism; Terpenoid backbone biosynthesis
